Lipid IV(A) biosynthesis in Vicingus serpentipes

Class: Glycolipid biosynthesis. Proteins placed by automatic annotation (unreviewed entries).

Sub-pathway: lipid IV(A) from (3R)-3-hydroxytetradecanoyl-[acyl-carrier-protein] and UDP-N-acetyl-alpha-D-glucosamine
Step 2 of 6: UDP-3-O-acyl-N-acetylglucosamine deacetylase (EC 3.5.1.108); 3-hydroxyacyl-[acyl-carrier-protein] dehydratase (EC 4.2.1.59). Genes: fabZ (FRY74_08395, A0A5C6RT44)
  a UDP-3-O-[(3R)-3-hydroxyacyl]-N-acetyl-alpha-D-glucosamine + H2O = a UDP-3-O-[(3R)-3-hydroxyacyl]-alpha-D-glucosamine + acetate [RHEA:67816]
  a (3R)-hydroxyacyl-[ACP] = a (2E)-enoyl-[ACP] + H2O [RHEA:13097]
Step 6 of 6: tetraacyldisaccharide 4'-kinase (EC 2.7.1.130). Genes: lpxK (FRY74_02355, A0A5C6RYA6)
  a lipid A disaccharide + ATP = a lipid IVA + ADP + H(+) [RHEA:67840]
